Cardiolipin biosynthesis

Organism: Oryza glumaepatula
Source: Plant Reactome R-OGU-1119260; GO: cardiolipin biosynthetic process (GO:0032049)

Inferred computationally, by protein orthology, from the curated rice pathway; names of forms and residue numbers follow that pathway's proteins.

Part of: Fatty acid and lipid metabolism

Steps in order:

1. CDP-DAG synthesis
Equation: CTP [cytosol] + PA [cytosol] => CDP-DAG [endoplasmic reticulum membrane] + PPi [cytosol]
Catalyst: Phosphatidate cytidylyltransferase [endoplasmic reticulum membrane], phosphatidate cytidylyltransferase activity (EC 2.7.7.41)
Where:
  PA = phosphatidate(2-)
  CDP-DAG = CDP-diacylglycerol(2-)
  Phosphatidate cytidylyltransferase = any of OGLUM01G35690, OGLUM10G05770, OGLUM11G00310
Follows, from another pathway: Synthesis of phosphatidic acid (in Phospholipid biosynthesis I)
Followed by: step 2
Leads on, in another pathway, to: Synthesis of phosphatidylserine (in Phospholipid biosynthesis I)

2. CDP-diacylglycerol+glycerol-3-phosphate-->phosphatidylglycerol phosphate+CMP
Equation: CDP-DAG [mitochondrial inner membrane] + G3P [mitochondrial matrix] => CMP [mitochondrial matrix] + Phosphatidylglycerol phosphate [mitochondrial inner membrane]
Catalyst: OGLUM01G37840 [mitochondrial inner membrane], CDP-diacylglycerol-glycerol-3-phosphate 3-phosphatidyltransferase activity (EC 2.7.8.5)
Where:
  G3P = sn-glycerol 3-phosphate(2-)
  CMP = cytidine 5'-monophosphate(2-)
Followed by: step 3

3. phosphatidylglycerol-phosphate+H2O-->phosphatidyl-glycerol+phosphate
Equation: H2O [mitochondrial matrix] + Phosphatidylglycerol phosphate [mitochondrial inner membrane] => Pi [mitochondrial matrix] + L-1-phosphatidyl-glycerol [mitochondrial inner membrane]
Catalyst: Phosphatidylglycerophosphatase (OGLUM01G38070) [mitochondrial matrix], phosphatidylglycerophosphatase activity (EC 3.1.3.27)
Where:
  L-1-phosphatidyl-glycerol = an L-1-phosphatidyl-glycerol

Members (5): OGLUM01G35690, OGLUM01G37840, OGLUM01G38070, OGLUM10G05770, OGLUM11G00310